Organism: Mangrovibacter plantisponsor. Proteins placed by automatic annotation (unreviewed entries).

Sub-pathway: alpha-ribazole from 5,6-dimethylbenzimidazole
Step 1 of 2: nicotinate-nucleotide--dimethylbenzimidazole phosphoribosyltransferase (EC 2.4.2.21). Genes: cobT (DES37_102220, A0A317Q7Y1)
  5,6-dimethylbenzimidazole + nicotinate beta-D-ribonucleotide = alpha-ribazole 5'-phosphate + nicotinate + H(+) [RHEA:11196]

Pathway: alpha-ribazole biosynthesis (nucleoside biosynthesis) in Mangrovibacter plantisponsor.
